Fatty acid beta-oxidation in Hypocryptadius cinnamomeus

Class: Lipid metabolism. Proteins placed by automatic annotation (unreviewed entries).

Member: carnitine O-palmitoyltransferase (EC 2.3.1.21); carnitine O-octanoyltransferase (EC 2.3.1.137). Genes: Cpt2 (HYPCIN_R01213, A0A7L2Q846)
  (R)-carnitine + hexadecanoyl-CoA = O-hexadecanoyl-(R)-carnitine + CoA [RHEA:12661]
  octanoyl-CoA + (R)-carnitine = O-octanoyl-(R)-carnitine + CoA [RHEA:17177]
  4,8-dimethylnonanoyl-CoA + (R)-carnitine = O-4,8-dimethylnonanoyl-(R)-carnitine + CoA [RHEA:44860]
  decanoyl-CoA + (R)-carnitine = O-decanoyl-(R)-carnitine + CoA [RHEA:44828]
  (R)-carnitine + octadecanoyl-CoA = O-octadecanoyl-(R)-carnitine + CoA [RHEA:44840]
  tetradecanoyl-CoA + (R)-carnitine = O-tetradecanoyl-(R)-carnitine + CoA [RHEA:44832]
  dodecanoyl-CoA + (R)-carnitine = O-dodecanoyl-R-carnitine + CoA [RHEA:40279]
  eicosanoyl-CoA + (R)-carnitine = O-eicosanoyl-(R)-carnitine + CoA [RHEA:44844]
  (5Z)-tetradecenoyl-CoA + (R)-carnitine = O-(5Z)-tetradecenoyl-(R)-carnitine + CoA [RHEA:44852]
  (9Z)-tetradecenoyl-CoA + (R)-carnitine = O-(9Z)-tetradecenoyl-(R)-carnitine + CoA [RHEA:44848]
  (R)-carnitine + (9Z)-octadecenoyl-CoA = O-(9Z)-octadecenoyl-(R)-carnitine + CoA [RHEA:44856]
Member: carnitine O-palmitoyltransferase (EC 2.3.1.21). Genes: Cpt1b (HYPCIN_R12945, A0A7L2PNL0)
  (R)-carnitine + hexadecanoyl-CoA = O-hexadecanoyl-(R)-carnitine + CoA [RHEA:12661]
  4,8-dimethylnonanoyl-CoA + (R)-carnitine = O-4,8-dimethylnonanoyl-(R)-carnitine + CoA [RHEA:44860]
Member. Genes: Hadha (HYPCIN_R00968, A0A7L2PTT2)
  (3S)-hydroxyhexadecanoyl-CoA + NAD(+) = 3-oxohexadecanoyl-CoA + NADH + H(+) [RHEA:31159]
  (3S)-hydroxydecanoyl-CoA + NAD(+) = 3-oxodecanoyl-CoA + NADH + H(+) [RHEA:31187]
  (3S)-hydroxyhexadecanoyl-CoA = (2E)-hexadecenoyl-CoA + H2O [RHEA:31163]
